Organism: Muribaculum intestinale YL27, genome GCF_001688845.2 (Bacteroidota); 9 of 10 orthologous groups of one pathway present.

- PyrB, Asparta (COG0540; Hte carbamoyltransferase, catalytic subunit): A4V02_RS11620 (WP_068961563.1, 308 aa)
- AllB, Dihydroorotase (COG0044; EC 3.5.2.3): A4V02_RS04950 (WP_068960474.1, 453 aa)
- PyrD, Dihydroorotate dehydrogenase (COG0167; EC 1.3.5.2): A4V02_RS07125 (WP_068962054.1, 301 aa)
- PyrE, Orotate phosphoribosyltransferase (COG0461; EC 2.4.2.10): A4V02_RS02415 (WP_068960067.1, 216 aa)
- PyrF, Orotidine-5'-phosphate decarboxylase (COG0284; EC 4.1.1.23): A4V02_RS07435 (WP_068960866.1, 277 aa)
- Adk, Adenylate kinase (COG0563; EC 2.7.4.3): A4V02_RS07785 (WP_068960922.1, 194 aa)
- PyrH, Uridylate kinase (COG0528; EC 2.7.4.22): A4V02_RS10670 (WP_068962133.1, 236 aa)
- Ndk, Nucleoside diphosphate kinase (COG0105; EC 2.7.4.6): A4V02_RS10375 (WP_068961343.1, 154 aa)
- PyrG, CTP synthase (UTP-ammonia lyase) (COG0504; EC 6.3.4.2): A4V02_RS00140 (WP_068959712.1, 542 aa)
Not found in this genome: PyrC (COG0418)

Pathway or system: Pyrimidine biosynthesis.
